RNA processing > RNA surveillance > mRNA deadenylation-dependent decay > mRNA decapping complex > hydrolase component DCP2
Gossypium hirsutum, MapMan bin assignment (PLAZA 5.0)

Identifier: 16.4.2.2.2
Parent bin: RNA processing > RNA surveillance > mRNA deadenylation-dependent decay > mRNA decapping complex

Genes assigned to this bin (2):
- Gohir.D10G214000
- Gohir.A10G205700
